Organism: Xenopus tropicalis

Inferred computationally, by protein orthology, from the curated human pathway; names of forms and residue numbers follow that pathway's proteins.

Steps in order:

1. STING recruits TBK1 and STAT6
2 STAT6 [cytosol] + 2 TBK1 [cytosol] + STING:STING [cytoplasmic vesicle membrane] => STING:TBK1:STAT6 [cytoplasmic vesicle membrane]
Where:
  STING:STING = complex of 2 K63polyUb-STING (sting1)
  K63polyUb-STING (sting1): with ubiquitinylated lysine at 150
  STING:TBK1:STAT6 = complex of 2 TBK1, 2 STAT6, STING:STING
PMID: 22000020, 22579474
Follows, from another pathway: STING dimerization
Leads to: step 2

2. TBK1 is phosphorylated within STING:TBK1:STAT6 complex
2 ATP [cytosol] + STING:TBK1:STAT6 [cytoplasmic vesicle membrane] => 2 ADP [cytosol] + STING:p-S172-TBK1:STAT6 [cytoplasmic vesicle membrane]
Where:
  STING:p-S172-TBK1:STAT6 = complex of 2 p-S172-TBK1 (tbk1), 2 STAT6, STING:STING
  p-S172-TBK1 (tbk1): with O-phospho-L-serine at 172
PMID: 22619329, 11839743, 19307177, 22394562
Leads to: step 3

3. TBK1 phosphorylates STAT6 at Ser407
2 ATP [cytosol] + STING:p-S172-TBK1:STAT6 [cytoplasmic vesicle membrane] => 2 ADP [cytosol] + 2 phospho-stat6 {O-phospho-L-serine at 407} [cytosol] + STING:p-S172-TBK1 [cytoplasmic vesicle membrane]
Enzyme or catalyst: STING:p-S172-TBK1:STAT6 [cytoplasmic vesicle membrane], protein serine/threonine kinase activity (active unit: p-S172-TBK1 (tbk1)) (EC 2.7.11.-)
Where:
  STING:p-S172-TBK1 = complex of 2 p-S172-TBK1 (tbk1), STING:STING
PMID: 22000020
Leads to: step 4

4. p-S407-STAT6 is phosphorylated at Tyr641
ATP + phospho-stat6 {O-phospho-L-serine at 407} => ADP + phospho-stat6 {O-phospho-L-serine at 407, O4'-phospho-L-tyrosine at 641}
Takes place in: cytosol
PMID: 22000020
Leads to: step 5

5. p-S407,Y641-STAT6 is dimerized
2 phospho-stat6 {O-phospho-L-serine at 407, O4'-phospho-L-tyrosine at 641} => p-S407,Y641-STAT6 dimer
Takes place in: cytosol
Where:
  p-S407,Y641-STAT6 dimer = complex of 2 phospho-stat6 {O-phospho-L-serine at 407, O4'-phospho-L-tyrosine at 641}
PMID: 22000020
Leads to: step 6

6. p-S407,Y641-STAT6 dimer migrates to the nucleus
p-S407,Y641-STAT6 dimer [cytosol] => p-S407,Y641-STAT6 dimer [nucleoplasm]
PMID: 22000020

Participating genes (3): stat6, sting1, tbk1

Pathway: STAT6-mediated induction of chemokines
Reactome R-XTR-3249367

Parent pathway: STING mediated induction of host immune responses

PMID: 22000020, 16540365